Organism: Gordonia aichiensis NBRC 108223. Proteins placed by automatic annotation (unreviewed entries).

Sub-pathway: 2-oxobutanoate from L-threonine
Step 1 of 1: threonine ammonia-lyase (EC 4.3.1.19). Genes: ilvA (GOACH_16_01020, L7KLG8)
  L-threonine = 2-oxobutanoate + NH4(+) [RHEA:22108]

Sub-pathway: L-isoleucine from 2-oxobutanoate
Step 1 of 4: acetolactate synthase (EC 2.2.1.6). Genes: mdlC (GOACH_04_00870, L7KGS5), ilvB (GOACH_08_00680, L7KJH4), ilvN (GOACH_08_00690, L7KKK8), GOACH_41_00030 (L7KR38)
  2 pyruvate + H(+) = (2S)-2-acetolactate + CO2 [RHEA:25249]
Step 2 of 4: ketol-acid reductoisomerase (NADP(+)) (EC 1.1.1.86); ketol-acid reductoisomerase [NAD(P)(+)] (EC 1.1.1.383). Genes: ilvC (GOACH_08_00700, L7KM46)
  (2R)-2,3-dihydroxy-3-methylbutanoate + NADP(+) = (2S)-2-acetolactate + NADPH + H(+) [RHEA:22068]
  (2R,3R)-2,3-dihydroxy-3-methylpentanoate + NADP(+) = (S)-2-ethyl-2-hydroxy-3-oxobutanoate + NADPH + H(+) [RHEA:13493]
Step 3 of 4: dihydroxy-acid dehydratase (EC 4.2.1.9). Genes: ilvD (GOACH_08_00650, L7KM42)
  (2R)-2,3-dihydroxy-3-methylbutanoate = 3-methyl-2-oxobutanoate + H2O [RHEA:24809]
  (2R,3R)-2,3-dihydroxy-3-methylpentanoate = (S)-3-methyl-2-oxopentanoate + H2O [RHEA:27694]
Step 4 of 4: branched-chain-amino-acid transaminase (EC 2.6.1.42). Genes: ilvE (GOACH_16_00240, L7KPL3)
  L-valine + 2-oxoglutarate = 3-methyl-2-oxobutanoate + L-glutamate [RHEA:24813]
  L-isoleucine + 2-oxoglutarate = (S)-3-methyl-2-oxopentanoate + L-glutamate [RHEA:24801]
  L-leucine + 2-oxoglutarate = 4-methyl-2-oxopentanoate + L-glutamate [RHEA:18321]

Pathway: L-isoleucine biosynthesis (amino-acid biosynthesis) in Gordonia aichiensis NBRC 108223.
